A KEGG organism pathway
Organism: Agrobacterium tumefaciens H13-3 (Prokaryotes > Bacteria > Alphaproteobacteria > Agrobacterium)
Projected from a reference pathway through KEGG orthologs, so not all of it need apply to this organism.

Reactions:
  2-Bromomaleylacetate => 2-Maleylacetate. 2-Bromomaleylacetate + NADH + H+ <=> 2-Maleylacetate + NAD+ + Bromide (R07781, EC 1.3.1.32). Catalysed by maleylacetate reductase: macA (AGROH133_08583).
  3-Fluorocatechol => 2-Fluoro-cis,cis-muconate. 3-Fluorocatechol + Oxygen <=> 2-Fluoro-cis,cis-muconate (R08114, EC 1.13.11.1). Catalysed by catechol 1,2-dioxygenase: AGROH133_14155.
  5-Fluoromuconolactone => 2-Maleylacetate. 5-Fluoromuconolactone + H2O <=> 2-Maleylacetate + Hydrofluoric acid (R08120, EC 3.1.1.45). Catalysed by carboxymethylenebutenolidase: dlhH (AGROH133_04113).
  4-Fluorocatechol => 3-Fluoro-cis,cis-muconate. 4-Fluorocatechol + Oxygen <=> 3-Fluoro-cis,cis-muconate (R08115, EC 1.13.11.1). Catalysed by catechol 1,2-dioxygenase: AGROH133_14155.
  4-Fluoromuconolactone => 2-Maleylacetate. 4-Fluoromuconolactone + H2O <=> 2-Maleylacetate + Hydrofluoric acid (R08121, EC 3.1.1.45). Catalysed by carboxymethylenebutenolidase: dlhH.

Name of this pathway: Fluorobenzoate degradation - Agrobacterium tumefaciens H13-3
KEGG pathway agr00364
Class: Metabolism > Xenobiotics biodegradation and metabolism
